Organism: Sphingosinicella soli. Proteins placed by automatic annotation (unreviewed entries).

Sub-pathway: (S)-tetrahydrodipicolinate from L-aspartate
Step 1 of 4: aspartate kinase (EC 2.7.2.4). Genes: GGQ98_000661 (A0A7W7F5V8)
  L-aspartate + ATP = 4-phospho-L-aspartate + ADP [RHEA:23776]
Step 2 of 4: aspartate-semialdehyde dehydrogenase (EC 1.2.1.11). Genes: asd (GGQ98_000657, A0A7W7B145), asd (GGQ98_001799, A0A7W7F651)
  L-aspartate 4-semialdehyde + phosphate + NADP(+) = 4-phospho-L-aspartate + NADPH + H(+) [RHEA:24284]
Step 3 of 4: 4-hydroxy-tetrahydrodipicolinate synthase (EC 4.3.3.7). Genes: dapA (GGQ98_003027, A0A7W7B3S9), dapA (GGQ98_000948, A0A7W7F5F1)
  L-aspartate 4-semialdehyde + pyruvate = (2S,4S)-4-hydroxy-2,3,4,5-tetrahydrodipicolinate + H2O + H(+) [RHEA:34171]
Step 4 of 4: 4-hydroxy-tetrahydrodipicolinate reductase (EC 1.17.1.8). Genes: dapB (GGQ98_000825, A0A7W7B1D2)
  (S)-2,3,4,5-tetrahydrodipicolinate + NADP(+) + H2O = (2S,4S)-4-hydroxy-2,3,4,5-tetrahydrodipicolinate + NADPH + H(+) [RHEA:35331]
  (S)-2,3,4,5-tetrahydrodipicolinate + NAD(+) + H2O = (2S,4S)-4-hydroxy-2,3,4,5-tetrahydrodipicolinate + NADH + H(+) [RHEA:35323]

Sub-pathway: LL-2,6-diaminopimelate from (S)-tetrahydrodipicolinate (succinylase route)
Step 1 of 3: 2,3,4,5-tetrahydropyridine-2,6-dicarboxylate N-succinyltransferase (EC 2.3.1.117). Genes: dapD (GGQ98_001174, A0A7W7B1Z6)
  (S)-2,3,4,5-tetrahydrodipicolinate + succinyl-CoA + H2O = (S)-2-succinylamino-6-oxoheptanedioate + CoA [RHEA:17325]
Step 3 of 3: succinyl-diaminopimelate desuccinylase (EC 3.5.1.18). Genes: dapE (GGQ98_001986, A0A7W7F6H6)
  N-succinyl-(2S,6S)-2,6-diaminopimelate + H2O = (2S,6S)-2,6-diaminopimelate + succinate [RHEA:22608]

Sub-pathway: DL-2,6-diaminopimelate from LL-2,6-diaminopimelate
Step 1 of 1: diaminopimelate epimerase (EC 5.1.1.7). Genes: dapF (GGQ98_001785, A0A7W7F6B4)
  (2S,6S)-2,6-diaminopimelate = meso-2,6-diaminopimelate [RHEA:15393]

Sub-pathway: L-lysine from DL-2,6-diaminopimelate
Step 1 of 1: diaminopimelate decarboxylase (EC 4.1.1.20). Genes: lysA (GGQ98_001347, A0A7W7F8J7)
  meso-2,6-diaminopimelate + H(+) = L-lysine + CO2 [RHEA:15101]

Pathway: L-lysine biosynthesis via DAP pathway (amino-acid biosynthesis) in Sphingosinicella soli.
